Fatty acid beta-oxidation in Gallaecimonas pentaromativorans

Class: Lipid metabolism. Proteins placed by automatic annotation (unreviewed entries).

Member: enoyl-CoA hydratase (EC 4.2.1.17); 3-hydroxyacyl-CoA dehydrogenase (EC 1.1.1.35); 3-hydroxybutyryl-CoA epimerase (EC 5.1.2.3); Delta(3)-Delta(2)-enoyl-CoA isomerase (EC 5.3.3.8). Genes: fadB (EDC28_11227, A0A3N1NVY1)
  a (3S)-3-hydroxyacyl-CoA = a (2E)-enoyl-CoA + H2O [RHEA:16105]
  a (3S)-3-hydroxyacyl-CoA + NAD(+) = a 3-oxoacyl-CoA + NADH + H(+) [RHEA:22432]
  a 4-saturated-(3S)-3-hydroxyacyl-CoA = a (3E)-enoyl-CoA + H2O [RHEA:20724]
  (3S)-3-hydroxybutanoyl-CoA = (3R)-3-hydroxybutanoyl-CoA [RHEA:21760]
  a (3E)-enoyl-CoA = a 4-saturated (2E)-enoyl-CoA [RHEA:45228]
  a (3Z)-enoyl-CoA = a 4-saturated (2E)-enoyl-CoA [RHEA:45900]
Member: long-chain-acyl-CoA dehydrogenase (EC 1.3.8.8); medium-chain acyl-CoA dehydrogenase (EC 1.3.8.7). Genes: EDC28_10683 (A0A3N1PJX3), EDC28_102340 (A0A3N1PMN3)
  a long-chain 2,3-saturated fatty acyl-CoA + oxidized [electron-transfer flavoprotein] + H(+) = a long-chain (2E)-enoyl-CoA + reduced [electron-transfer flavoprotein] [RHEA:17721]
  a medium-chain 2,3-saturated fatty acyl-CoA + oxidized [electron-transfer flavoprotein] + H(+) = a medium-chain (2E)-enoyl-CoA + reduced [electron-transfer flavoprotein] [RHEA:14477]
Member: acetyl-CoA C-acyltransferase (EC 2.3.1.16). Genes: fadA (EDC28_11228, A0A3N1NV62), fadI (EDC28_102276, A0A3N1PS04)
  an acyl-CoA + acetyl-CoA = a 3-oxoacyl-CoA + CoA [RHEA:21564]
Member: 3-hydroxyacyl-CoA dehydrogenase (EC 1.1.1.35). Genes: EDC28_102275 (A0A3N1PT41)
  a (3S)-3-hydroxyacyl-CoA + NAD(+) = a 3-oxoacyl-CoA + NADH + H(+) [RHEA:22432]
